Zfp827
Organism: Rattus norvegicus (translated from human by orthology)
Evidence: text mining, prediction, high-throughput screens or automatic expansion of pathway diagrams; not curated as such by hand
Identifier: A0A8I6GCK4

Text-mined or predicted regulation:
- Transcription factors without a cited paper, each regulates transcription of Zfp827: A0A8I5ZMQ8, E2f4, Egr1, Fos, Foxa1, Gata2, Gata3, Hnf4a, Mitf, Prdm14, Tal1, Tfap2c [PAZAR, DoRothEA confidence D]; A6IXY6 [ENCODE-proximal]; B0BMU5, Bcl6, Mef2a, Nfatc1, Nfkb1, Nr4a1, Rxra, Tcf3, Yy1, Zzz3 [ReMap, DoRothEA confidence D]; Ep300 [ENCODE-distal]; Nfkb2, Runx1 [HOCOMOCO, JASPAR, ReMap, DoRothEA confidence C]; Satb1 [ARACNe-GTEx, ReMap, DoRothEA confidence C]